# Protein homeostasis > ubiquitin-proteasome system > ubiquitin-fold protein conjugation > Cullin-based ubiquitylation complexes > SKP1-CUL1-FBX (SCF) E3 ubiquitin ligase complexes > F-BOX substrate adaptor activities > substrate adaptor (FBX)

Organism: Pisum sativum
Source: MapMan bin assignment (PLAZA 5.0)

Genes assigned to this bin (73):
Psat0s3787g0240, Psat0s430g0080, Psat7g260560, Psat5g052120, Psat6g039800, Psat4g155040, Psat0s5334g0040, Psat4g110920, Psat4g035560, Psat5g160200, Psat4g084560, Psat6g057800, Psat6g195200, Psat2g122240, Psat1g024800, Psat6g189920, Psat1g162520, Psat6g012160, Psat0s2993g0200, Psat0s2190g0040, Psat1g018880, Psat4g061880, Psat4g158360, Psat3g032440, Psat5g191200,
Psat0ss10486g0160, Psat0s3787g0200, Psat3g079680, Psat1g045640, Psat2g167840, Psat6g013800, Psat1g188400, Psat6g015040, Psat5g225800, Psat5g230320, Psat0s2190g0080, Psat5g082440, Psat4g101760, Psat2g096720, Psat6g209160, Psat6g071440, Psat6g222080, Psat5g219280, Psat5g139120, Psat6g232960, Psat2g145440, Psat6g213160, Psat3g148880, Psat3g105080, Psat3g146840,
Psat0s3787g0120, Psat6g080440, Psat7g193960, Psat1g004800, Psat0s3930g0160, Psat2g070760, Psat5g086280, Psat3g032400, Psat3g033640, Psat0s430g0040, Psat3g208160, Psat0s1289g0040, Psat7g108440, Psat0s2190g0120, Psat2g096800, Psat7g209600, Psat1g185120, Psat5g230600, Psat6g016520, Psat6g063320, Psat3g201440, Psat1g175680, Psat4g213360

Identifier: 19.2.2.8.1.4.3
Parent bin: Protein homeostasis > ubiquitin-proteasome system > ubiquitin-fold protein conjugation > Cullin-based ubiquitylation complexes > SKP1-CUL1-FBX (SCF) E3 ubiquitin ligase complexes > F-BOX substrate adaptor activities
